Organism: Boudabousia tangfeifanii. Proteins placed by automatic annotation (unreviewed entries).

Member: glucuronate isomerase (EC 5.3.1.12). Genes: uxaC (BK816_01270, A0A1D9MIS5)
  D-glucuronate = D-fructuronate [RHEA:13049]
  aldehydo-D-galacturonate = keto-D-tagaturonate [RHEA:27702]
Member: mannonate dehydratase (EC 4.2.1.8). Genes: uxuA (BK816_04040, A0A1D9MK22)
  D-mannonate = 2-dehydro-3-deoxy-D-gluconate + H2O [RHEA:20097]

Pathway: pentose and glucuronate interconversion (carbohydrate metabolism) in Boudabousia tangfeifanii.
